Sulfoquinovose metabolism - Geobacillus kaustophilus
KEGG pathway gka00566
Organism: Geobacillus kaustophilus (Prokaryotes > Bacteria > Bacilli > Geobacillus)
Projected from a reference pathway through KEGG orthologs, so not all of it need apply to this organism.

Reactions
* (2S)-3-Sulfolactaldehyde => (S)-3-Sulfolactate. (2S)-3-Sulfolactaldehyde + NADP+ + H2O <=> (S)-3-Sulfolactate + NADPH + H+ (R11678, EC 1.2.1.97). Catalysed by 3-sulfolactaldehyde dehydrogenase: GK1919.
* Links (2S)-3-Sulfolactaldehyde and (S)-3-Sulfolactate. (2S)-3-Sulfolactaldehyde + NAD+ + H2O <=> (S)-3-Sulfolactate + NADH + H+ (R11677, EC 1.2.1.97). Catalysed by 3-sulfolactaldehyde dehydrogenase: GK1919.
* (2R)-3-Sulfolactate <=> 3-Sulfopyruvate. (2R)-3-Sulfolactate + NAD+ <=> 3-Sulfopyruvate + NADH + H+ (R07136, EC 1.1.1.37). Catalysed by malate dehydrogenase: GK2734.
